Phosphatidylinositol phosphate biosynthesis in Gardnerella vaginalis

Class: Phospholipid metabolism. Proteins placed by automatic annotation (unreviewed entries).

Member. Genes: AXE76_01870 (A0A3E1IQM3)
  1,2-di-(9Z-octadecenoyl)-sn-glycero-3-cytidine-5'-diphosphate + 1D-myo-inositol 3-phosphate = 1,2-di-(9Z-octadecenoyl)-sn-glycero-3-phospho-(1D-myo-inositol-3-phosphate) + CMP + H(+) [RHEA:61216]
  a CDP-1,2-diacyl-sn-glycerol + 1D-myo-inositol 3-phosphate = a 1,2-diacyl-sn-glycero-3-phospho-(1D-myo-inositol-3-phosphate) + CMP + H(+) [RHEA:60504]
